UMP biosynthesis via de novo pathway in Kosakonia oryzendophytica

Class: Pyrimidine metabolism. Proteins placed by automatic annotation (unreviewed entries).

Sub-pathway: (S)-dihydroorotate from bicarbonate
Step 1 of 3: carbamoyl-phosphate synthase (glutamine-hydrolyzing) (EC 6.3.5.5); glutaminase (EC 3.5.1.2). Genes: carA (GA0061071_102445, A0A1C4A5S9)
  hydrogencarbonate + L-glutamine + 2 ATP + H2O = carbamoyl phosphate + L-glutamate + 2 ADP + phosphate + 2 H(+) [RHEA:18633]
  L-glutamine + H2O = L-glutamate + NH4(+) [RHEA:15889]
Step 1 of 3: carbamoyl-phosphate synthase (glutamine-hydrolyzing) (EC 6.3.5.5); carbamoyl-phosphate synthase (ammonia) (EC 6.3.4.16). Genes: carB (GA0061071_102446, A0A1C4A5I7)
  hydrogencarbonate + L-glutamine + 2 ATP + H2O = carbamoyl phosphate + L-glutamate + 2 ADP + phosphate + 2 H(+) [RHEA:18633]
  hydrogencarbonate + NH4(+) + 2 ATP = carbamoyl phosphate + 2 ADP + phosphate + 2 H(+) [RHEA:18029]
Step 2 of 3: aspartate carbamoyltransferase (EC 2.1.3.2). Genes: pyrB (GA0061071_102262, A0A1C3ZYC0)
  carbamoyl phosphate + L-aspartate = N-carbamoyl-L-aspartate + phosphate + H(+) [RHEA:20013]
Step 3 of 3: dihydroorotase (EC 3.5.2.3). Genes: pyrC (GA0061071_11072, A0A1C4D4A6)
  (S)-dihydroorotate + H2O = N-carbamoyl-L-aspartate + H(+) [RHEA:24296]

Sub-pathway: orotate from (S)-dihydroorotate (quinone route)
Step 1 of 1: dihydroorotate dehydrogenase (quinone) (EC 1.3.5.2). Genes: pyrD (GA0061071_110161, A0A1C4D7A3)
  (S)-dihydroorotate + a quinone = orotate + a quinol [RHEA:30187]

Sub-pathway: UMP from orotate
Step 1 of 2: orotate phosphoribosyltransferase (EC 2.4.2.10). Genes: pyrE (GA0061071_10619, A0A1C4BVS9)
  orotidine 5'-phosphate + diphosphate = orotate + 5-phospho-alpha-D-ribose 1-diphosphate [RHEA:10380]
Step 2 of 2: orotidine-5'-phosphate decarboxylase (EC 4.1.1.23). Genes: pyrF (GA0061071_10588, A0A1C4BJI3)
  orotidine 5'-phosphate + H(+) = UMP + CO2 [RHEA:11596]
